Organism: Carpinus fangiana
Source: MapMan bin assignment (PLAZA 5.0)

Subgroup 1 (2):
Cfa002395, Cfa024806

Glycohydrolase (1):
Cfa008526

MapMan bin: Protein modification > ADP-ribosylation
Identifier: 18.5
Parent bin: Protein modification
Child terms with annotated genes: Protein modification > ADP-ribosylation > protein ADP-ribosyltransferase (PARP) (2); Protein modification > ADP-ribosylation > poly(ADP-ribose) glycohydrolase (PARG) (1)
